Organism: Martelella alba. Proteins placed by automatic annotation (unreviewed entries).

Other members. Genes: FJU08_10535 (A0A506UAY5)

Pathway: purine nucleoside salvage (purine metabolism) in Martelella alba.
